Organism: Fermentimonas caenicola, genome GCA_000953535.1 (Bacteroidota); 3 of 4 orthologous groups of one pathway present.

- ProB, Glutamate 5-kinase (COG0263; EC 2.7.2.11): ING2E5B_0769 (CEA15535.1, 258 aa)
  L-glutamate + ATP = L-glutamyl 5-phosphate + ADP
- ProA, Gamma-glutamyl phosphate reductase (COG0014; EC 1.2.1.41): ING2E5B_0770 (CEA15536.1, 395 aa)
  L-glutamate 5-semialdehyde + phosphate + NADP(+) = L-glutamyl 5-phosphate + NADPH + H(+)
- ProC, Pyrroline-5-carboxylate reductase (COG0345; EC 1.5.1.2): ING2E5B_0768 (CEA15534.1, 260 aa)
  (1) L-proline + NAD(+) = (S)-1-pyrroline-5-carboxylate + NADH + 2 H(+). (2) L-proline + NADP(+) = (S)-1-pyrroline-5-carboxylate + NADPH + 2 H(+)
Not found in this genome: OCDMu (COG2423)

Pathway or system: Proline biosynthesis.
